# Fatty acid biosynthesis - Dietzia cinnamea
KEGG pathway dcd00061
Organism: Dietzia cinnamea (Prokaryotes > Bacteria > Actinomycetota > Dietzia)
The steps and any description are KEGG's general ones. This genome's genes are matched to them by orthology.
Only part of this genome's gene assignments is listed here.
Class: Metabolism > Lipid metabolism

Fatty acid biosynthesis, elongation (module M00083, complete in this genome)
Step 1: Acetyl-[acyl-carrier protein] + Malonyl-[acyl-carrier protein] => Acetoacetyl-[acp]. Acetyl-[acyl-carrier protein] + Malonyl-[acyl-carrier protein] <=> Acetoacetyl-[acp] + CO2 + Acyl-carrier protein (R04355, EC 2.3.1.-). Catalysed by fatty acid synthase, bacteria type: VYL96_05265.
Step 2: Acetoacetyl-[acp] <=> (3R)-3-Hydroxybutanoyl-[acyl-carrier protein]. (3R)-3-Hydroxybutanoyl-[acyl-carrier protein] + NADP+ <=> Acetoacetyl-[acp] + NADPH + H+ (R04533, EC 1.1.1.100, 2.3.1.-). Catalysed by 3-oxoacyl-[acyl-carrier protein] reductase: VYL96_14195; fatty acid synthase, bacteria type: VYL96_05265.
Step 3: (3R)-3-Hydroxybutanoyl-[acyl-carrier protein] <=> But-2-enoyl-[acyl-carrier protein]. (3R)-3-Hydroxybutanoyl-[acyl-carrier protein] <=> But-2-enoyl-[acyl-carrier protein] + H2O (R04428, EC 2.3.1.-). Catalysed by fatty acid synthase, bacteria type: VYL96_05265.
Step 4: But-2-enoyl-[acyl-carrier protein] <=> Butyryl-[acp]. Butyryl-[acp] + NAD+ <=> But-2-enoyl-[acyl-carrier protein] + NADH + H+ (R04429, EC 2.3.1.-). Catalysed by fatty acid synthase, bacteria type: VYL96_05265.
Step 5: Butyryl-[acp] + Malonyl-[acyl-carrier protein] => 3-Oxohexanoyl-[acp]. Butyryl-[acp] + Malonyl-[acyl-carrier protein] <=> 3-Oxohexanoyl-[acp] + CO2 + Acyl-carrier protein (R04952, EC 2.3.1.-). Catalysed by fatty acid synthase, bacteria type: VYL96_05265.
Step 6: 3-Oxohexanoyl-[acp] <=> (3R)-3-Hydroxyhexanoyl-[acyl-carrier protein]. (3R)-3-Hydroxyhexanoyl-[acyl-carrier protein] + NADP+ <=> 3-Oxohexanoyl-[acp] + NADPH + H+ (R04953, EC 1.1.1.100, 2.3.1.-). Catalysed by 3-oxoacyl-[acyl-carrier protein] reductase: VYL96_14195; fatty acid synthase, bacteria type: VYL96_05265.
Step 7: (3R)-3-Hydroxyhexanoyl-[acyl-carrier protein] <=> trans-Hex-2-enoyl-[acp]. (3R)-3-Hydroxyhexanoyl-[acyl-carrier protein] <=> trans-Hex-2-enoyl-[acp] + H2O (R04954, EC 2.3.1.-). Catalysed by fatty acid synthase, bacteria type: VYL96_05265.
Step 8: trans-Hex-2-enoyl-[acp] <=> Hexanoyl-[acp]. Hexanoyl-[acp] + NAD+ <=> trans-Hex-2-enoyl-[acp] + NADH + H+ (R04955, EC 2.3.1.-). Catalysed by fatty acid synthase, bacteria type: VYL96_05265.
Step 9: Hexanoyl-[acp] + Malonyl-[acyl-carrier protein] => 3-Oxooctanoyl-[acp]. Hexanoyl-[acp] + Malonyl-[acyl-carrier protein] <=> 3-Oxooctanoyl-[acp] + CO2 + Acyl-carrier protein (R04957, EC 2.3.1.-). Catalysed by fatty acid synthase, bacteria type: VYL96_05265.
Step 10: 3-Oxooctanoyl-[acp] <=> (3R)-3-Hydroxyoctanoyl-[acyl-carrier protein]. (3R)-3-Hydroxyoctanoyl-[acyl-carrier protein] + NADP+ <=> 3-Oxooctanoyl-[acp] + NADPH + H+ (R04536, EC 1.1.1.100, 2.3.1.-). Catalysed by 3-oxoacyl-[acyl-carrier protein] reductase: VYL96_14195; fatty acid synthase, bacteria type: VYL96_05265.
Step 11: (3R)-3-Hydroxyoctanoyl-[acyl-carrier protein] <=> trans-Oct-2-enoyl-[acp]. (3R)-3-Hydroxyoctanoyl-[acyl-carrier protein] <=> trans-Oct-2-enoyl-[acp] + H2O (R04537, EC 2.3.1.-). Catalysed by fatty acid synthase, bacteria type: VYL96_05265.
Step 12: trans-Oct-2-enoyl-[acp] <=> Octanoyl-[acp]. Octanoyl-[acp] + NAD+ <=> trans-Oct-2-enoyl-[acp] + NADH + H+ (R04958, EC 2.3.1.-). Catalysed by fatty acid synthase, bacteria type: VYL96_05265.
Step 13: Octanoyl-[acp] + Malonyl-[acyl-carrier protein] => 3-Oxodecanoyl-[acp]. Octanoyl-[acp] + Malonyl-[acyl-carrier protein] <=> 3-Oxodecanoyl-[acp] + CO2 + Acyl-carrier protein (R04960, EC 2.3.1.-). Catalysed by fatty acid synthase, bacteria type: VYL96_05265.
Step 14: 3-Oxodecanoyl-[acp] <=> (3R)-3-Hydroxydecanoyl-[acyl-carrier protein]. (3R)-3-Hydroxydecanoyl-[acyl-carrier protein] + NADP+ <=> 3-Oxodecanoyl-[acp] + NADPH (R04534, EC 1.1.1.100, 2.3.1.-). Catalysed by 3-oxoacyl-[acyl-carrier protein] reductase: VYL96_14195; fatty acid synthase, bacteria type: VYL96_05265.
Step 15: (3R)-3-Hydroxydecanoyl-[acyl-carrier protein] <=> trans-Dec-2-enoyl-[acp]. (3R)-3-Hydroxydecanoyl-[acyl-carrier protein] <=> trans-Dec-2-enoyl-[acp] + H2O (R04535, EC 2.3.1.-). Catalysed by fatty acid synthase, bacteria type: VYL96_05265.
Step 16: trans-Dec-2-enoyl-[acp] <=> Decanoyl-[acp]. Decanoyl-[acp] + NAD+ <=> trans-Dec-2-enoyl-[acp] + NADH + H+ (R04961, EC 2.3.1.-). Catalysed by fatty acid synthase, bacteria type: VYL96_05265.
Step 17: Decanoyl-[acp] + Malonyl-[acyl-carrier protein] => 3-Oxododecanoyl-[acp]. Decanoyl-[acp] + Malonyl-[acyl-carrier protein] <=> 3-Oxododecanoyl-[acp] + CO2 + Acyl-carrier protein (R04963, EC 2.3.1.-). Catalysed by fatty acid synthase, bacteria type: VYL96_05265.
Step 18: 3-Oxododecanoyl-[acp] <=> (3R)-3-Hydroxydodecanoyl-[acyl-carrier protein]. (3R)-3-Hydroxydodecanoyl-[acyl-carrier protein] + NADP+ <=> 3-Oxododecanoyl-[acp] + NADPH + H+ (R04964, EC 1.1.1.100, 2.3.1.-). Catalysed by 3-oxoacyl-[acyl-carrier protein] reductase: VYL96_14195; fatty acid synthase, bacteria type: VYL96_05265.
Step 19: (3R)-3-Hydroxydodecanoyl-[acyl-carrier protein] <=> trans-Dodec-2-enoyl-[acp]. (3R)-3-Hydroxydodecanoyl-[acyl-carrier protein] <=> trans-Dodec-2-enoyl-[acp] + H2O (R04965, EC 2.3.1.-). Catalysed by fatty acid synthase, bacteria type: VYL96_05265.
Step 20: trans-Dodec-2-enoyl-[acp] <=> Dodecanoyl-[acyl-carrier protein]. Dodecanoyl-[acyl-carrier protein] + NAD+ <=> trans-Dodec-2-enoyl-[acp] + NADH + H+ (R04724, EC 2.3.1.-). Catalysed by fatty acid synthase, bacteria type: VYL96_05265.
Step 21: Dodecanoyl-[acyl-carrier protein] + Malonyl-[acyl-carrier protein] => 3-Oxotetradecanoyl-[acp]. Dodecanoyl-[acyl-carrier protein] + Malonyl-[acyl-carrier protein] <=> 3-Oxotetradecanoyl-[acp] + CO2 + Acyl-carrier protein (R04726, EC 2.3.1.-). Catalysed by fatty acid synthase, bacteria type: VYL96_05265.
Step 22: 3-Oxotetradecanoyl-[acp] <=> (3R)-3-Hydroxytetradecanoyl-[acyl-carrier protein]. (3R)-3-Hydroxytetradecanoyl-[acyl-carrier protein] + NADP+ <=> 3-Oxotetradecanoyl-[acp] + NADPH + H+ (R04566, EC 1.1.1.100, 2.3.1.-). Catalysed by 3-oxoacyl-[acyl-carrier protein] reductase: VYL96_14195; fatty acid synthase, bacteria type: VYL96_05265.
Step 23: (3R)-3-Hydroxytetradecanoyl-[acyl-carrier protein] <=> trans-Tetradec-2-enoyl-[acp]. (3R)-3-Hydroxytetradecanoyl-[acyl-carrier protein] <=> trans-Tetradec-2-enoyl-[acp] + H2O (R04568, EC 2.3.1.-). Catalysed by fatty acid synthase, bacteria type: VYL96_05265.
Step 24: trans-Tetradec-2-enoyl-[acp] <=> Tetradecanoyl-[acp]. Tetradecanoyl-[acp] + NAD+ <=> trans-Tetradec-2-enoyl-[acp] + NADH + H+ (R04966, EC 2.3.1.-). Catalysed by fatty acid synthase, bacteria type: VYL96_05265.
Step 25: Tetradecanoyl-[acp] + Malonyl-[acyl-carrier protein] => 3-Oxohexadecanoyl-[acp]. Tetradecanoyl-[acp] + Malonyl-[acyl-carrier protein] <=> 3-Oxohexadecanoyl-[acp] + CO2 + Acyl-carrier protein (R04968, EC 2.3.1.-). Catalysed by fatty acid synthase, bacteria type: VYL96_05265.
Step 26: 3-Oxohexadecanoyl-[acp] <=> (3R)-3-Hydroxypalmitoyl-[acyl-carrier protein]. (3R)-3-Hydroxypalmitoyl-[acyl-carrier protein] + NADP+ <=> 3-Oxohexadecanoyl-[acp] + NADPH + H+ (R04543, EC 1.1.1.100, 2.3.1.-). Catalysed by 3-oxoacyl-[acyl-carrier protein] reductase: VYL96_14195; fatty acid synthase, bacteria type: VYL96_05265.
Step 27: (3R)-3-Hydroxypalmitoyl-[acyl-carrier protein] <=> trans-Hexadec-2-enoyl-[acp]. (3R)-3-Hydroxypalmitoyl-[acyl-carrier protein] <=> trans-Hexadec-2-enoyl-[acp] + H2O (R04544, EC 2.3.1.-). Catalysed by fatty acid synthase, bacteria type: VYL96_05265.
Step 28: trans-Hexadec-2-enoyl-[acp] <=> Hexadecanoyl-[acp]. Hexadecanoyl-[acp] + NAD+ <=> trans-Hexadec-2-enoyl-[acp] + NADH + H+ (R04969, EC 2.3.1.-). Catalysed by fatty acid synthase, bacteria type: VYL96_05265.

Fatty acid biosynthesis, initiation (module M00082, partly present)
Step 1: Acetyl-CoA <=> Malonyl-CoA. ATP + Acetyl-CoA + HCO3- <=> ADP + Orthophosphate + Malonyl-CoA (R00742, EC 6.4.1.2). Catalysed by acetyl-CoA/propionyl-CoA/long-chain acyl-CoA carboxylase, biotin carboxylase, biotin carboxyl carrier protein: VYL96_04665.
Step 2: Malonyl-CoA => Malonyl-[acyl-carrier protein]. Malonyl-CoA + Acyl-carrier protein <=> CoA + Malonyl-[acyl-carrier protein] (R01626, EC 2.3.1.-). Catalysed by fatty acid synthase, bacteria type: VYL96_05265.
Step 3: From the substrate of step 1: Acetyl-CoA => Acetyl-[acyl-carrier protein]. Acetyl-CoA + Acyl-carrier protein <=> CoA + Acetyl-[acyl-carrier protein] (R01624, EC 2.3.1.-). Catalysed by fatty acid synthase, bacteria type: VYL96_05265.
Step 4: Acetyl-[acyl-carrier protein] + Malonyl-[acyl-carrier protein] => Acetoacetyl-[acp]. Reaction R04355 (VYL96_05265), as in step 1 of module M00083.

Further reactions
* 3-Oxoacyl-[acyl-carrier protein] <=> (3R)-3-Hydroxyacyl-[acyl-carrier protein]. (3R)-3-Hydroxyacyl-[acyl-carrier protein] + NADP+ <=> 3-Oxoacyl-[acyl-carrier protein] + NADPH + H+ (R02767, EC 1.1.1.100). Catalysed by 3-oxoacyl-[acyl-carrier protein] reductase: VYL96_14195.
* Hexadecanoyl-[acp] + Malonyl-[acyl-carrier protein] => 3-Oxostearoyl-[acp]. Hexadecanoyl-[acp] + Malonyl-[acyl-carrier protein] <=> 3-Oxostearoyl-[acp] + Acyl-carrier protein + CO2 (R07762, EC 2.3.1.-). Catalysed by fatty acid synthase, bacteria type: VYL96_05265.
* 3-Oxostearoyl-[acp] <=> (3R)-3-Hydroxyoctadecanoyl-[acyl-carrier protein]. 3-Oxostearoyl-[acp] + NADPH + H+ <=> (3R)-3-Hydroxyoctadecanoyl-[acyl-carrier protein] + NADP+ (R07763, EC 1.1.1.100, 2.3.1.-). Catalysed by 3-oxoacyl-[acyl-carrier protein] reductase: VYL96_14195; fatty acid synthase, bacteria type: VYL96_05265.
* (3R)-3-Hydroxyoctadecanoyl-[acyl-carrier protein] <=> (2E)-Octadecenoyl-[acp]. (3R)-3-Hydroxyoctadecanoyl-[acyl-carrier protein] <=> (2E)-Octadecenoyl-[acp] + H2O (R07764, EC 2.3.1.-). Catalysed by fatty acid synthase, bacteria type: VYL96_05265.
* (2E)-Octadecenoyl-[acp] <=> Octadecanoyl-[acyl-carrier protein]. (2E)-Octadecenoyl-[acp] + NADH + H+ <=> Octadecanoyl-[acyl-carrier protein] + NAD+ (R07765, EC 2.3.1.-). Catalysed by fatty acid synthase, bacteria type: VYL96_05265.
* Hexadecanoyl-[acp] => Palmitoyl-CoA. Hexadecanoyl-[acp] + CoA <=> Palmitoyl-CoA + Acyl-carrier protein (R10700, EC 2.3.1.-). Catalysed by fatty acid synthase, bacteria type: VYL96_05265.
* Malonyl-CoA + Acetyl-CoA => Long-chain acyl-CoA. Acetyl-CoA + n Malonyl-CoA + n NADPH + n NADH + 2n H+ <=> Long-chain acyl-CoA + n CoA + n CO2 + n NADP+ + n NAD+ + n H2O (R12328, EC 2.3.1.-). Catalysed by fatty acid synthase, bacteria type: VYL96_05265.

Modules complete in this genome
* Fatty acid biosynthesis, elongation (M00083)
